choline biosynthesis I

Organism: Brassica oleracea var. capitata
Source: Boleracea_capitataCyc enzyme list, placed on PMN pathways by enzyme name (computationally predicted pathway/genome database)

Steps:
1. H+ + L-serine => ethanolamine + CO2 (EC 4.1.1; RXN-5641)
   no enzyme is linked to this step in the database
2. ethanolamine + ATP => H+ + O-phosphoethanolamine + ADP (EC 2.7.1.82; ETHANOLAMINE-KINASE-RXN)
   enzyme: ethanolamine kinase, encoded by Bol027770, Bol026181
3. S-adenosyl-L-methionine + O-phosphoethanolamine => H+ + S-adenosyl-L-homocysteine + N-methylethanolamine phosphate (EC 2.1.1.103; 2.1.1.103-RXN)
   enzyme: phosphoethanolamine N-methyltransferase, encoded by Bol016215, Bol011590, Bol043984, Bol035857, Bol013840, Bol040893, Bol040001, Bol044864, Bol026254
4. S-adenosyl-L-methionine + N-methylethanolamine phosphate => H+ + N-dimethylethanolamine phosphate + S-adenosyl-L-homocysteine (EC 2.1.1.103; RXN-5642)
   no enzyme is linked to this step in the database
5. S-adenosyl-L-methionine + N-dimethylethanolamine phosphate => H+ + phosphocholine + S-adenosyl-L-homocysteine (EC 2.1.1.103; RXN-5643)
   no enzyme is linked to this step in the database
6. phosphocholine + H2O => choline + phosphate (EC 3.1.3.75; RXN-5647; location: periplasm (sensu Gram-negative Bacteria))
   enzyme: phosphocholine phosphatase, encoded by Bol013254, Bol009758

Genes (13): Bol027770, Bol026181, Bol016215, Bol011590, Bol043984, Bol035857, Bol013840, Bol040893, Bol040001, Bol044864, Bol026254, Bol013254, Bol009758

Identifier: PWY-3385
Pathway class: Choline Biosynthesis
Part of: superpathway of choline biosynthesis
Linked pathways: phosphocholine -> choline biosynthesis III; choline -> glycine betaine biosynthesis III (plants)
Evidence in the reference record: computational
References: PMID 7748903

Summary (from the reference record of this pathway):
General information: Choline is a fundamental metabolite in plants because of its contribution to the synthesis of the membrane phospholipid phosphatidylcholine, which accounts for 40 to 60% of lipids in non-plastid plant membranes [PMID 12215503]. Choline is also a precursor for the formation of glycine betaine (glycine betaine biosynthesis III (plants)) in certain plants such as spinach, where this osmoprotectant is accumulated and confers also tolerance to salinity, drought, and other environmental stresses. In addition choline has been recognized as an essential nutrient for humans [PMID 11481443]. The choline biosynthetic pathway enables plants to decouple choline synthesis from lipid metabolism (Kennedy pathway - diacylglycerol and triacylglycerol biosynthesis) and provides them with the metabolic flexibility to adapt to environmental conditions where large and variable amounts of choline are beneficial for survival [PMID 11461929]. Pathway information: The first step in choline biosynthesis is the direct decarboxylation of serine to ethanolamine [PMID 11461929], which is catalyzed by a serine decarboxylase unique to plants [PMID 14634155]. Ethanolamine is widely recognized as the entrance compound to choline biosynthesis. The synthesis of choline from ethanolamine may take place at three parallel pathways, where three consecutive N-methylation steps are carried out either on free bases, phospho-bases, or phosphatidyl-bases [PMID 11481443]. Although choline biosynthesis accommodates different pathways in plants, most of them share the enzymatic step forming phosphoethanolamine. The N-methylation, catalyzed by the phosphoethanolamine N-methyltransferase (PEAMT), is considered to be the committing step exerting a major control over flux throughout the pathway. It has been demonstrated that the PEAMT of spinach catalyzes all three N-methylations necessary to yield phosphocholine. The confirmed intermediates of this pathway have been determined as monomethyl- and dimethylphosphoethanolamine [PMID 10799484]. However, Weretilnyk and coworkers [PMID 12228655] argued that the N-methylation of those three steps may be exercised by two different enzymes as they found a different behavior of the enzyme(s) in response to different light settings. The pathway displayed (methylation pathway) represents the main biosynthetic route as found in the chenopods family. The N-methylation may also occur species-specific on the free-base level or the phosphatidyl-base level as shown for soybean, castor bean and barley. Consequently, it has been assumed that the reactions embedded in the nucleotide and methylation pathways may be two characteristics of one overall phosphoaminoalcohol pathway for the formation of phosphatidylcholine in plants. The further metabolic fate of phosphocholine is also species-specific. Phosphocholine can either be directly dephosphorylated to release choline as observed in spinach [PMID 12232019] or incorporated into phosphatidylcholine with the subsequent release of choline, as in tobacco [PMID 10806254]. It has also been suggested that the hydrolization of sinapine yielding sinapic acid and cholin (sinapate ester biosynthesis) may contribute to the content of free choline in plants. The biosynthesis of choline appears to be regulated by a feedback response of phosphocholine inhibiting its own synthesis by decreasing N-methyltransferase (PEAMT) activities involved in the pathway [PMID 10799484]. Pre-growth of carrot and soybean suspension cells as well as Lemna paucicostata in choline enriched culture medium caused a significant decrease of methylated derivatives of phosphoethanolamine. In contrast, the activity of PEAMT was considerably increased when plants were exposed to salt stress [PMID 10799484] [PMID 12232019], which is consistent with the high demand for choline as osmoprotectant precursor in such plants.
